Organism: Hymenobacter daecheongensis DSM 21074. Proteins placed by automatic annotation (unreviewed entries).

Other members. Genes: SAMN02745146_3195 (A0A1M6JMM2)

Pathway: L-phenylalanine degradation (amino-acid degradation) in Hymenobacter daecheongensis DSM 21074.
